L-proline degradation into L-glutamate in Bipolaris maydis ATCC 48331

Class: Amino-acid degradation. Proteins placed by automatic annotation (unreviewed entries).

Sub-pathway: L-glutamate from L-proline
Step 2 of 2: L-glutamate gamma-semialdehyde dehydrogenase (EC 1.2.1.88). Genes: COCC4DRAFT_26670 (N4WZR6), COCC4DRAFT_69378 (N4X6T5)
  L-glutamate 5-semialdehyde + NAD(+) + H2O = L-glutamate + NADH + 2 H(+) [RHEA:30235]
